S-adenosyl-L-methionine biosynthesis in Sphingomonas cavernae

Class: Amino-acid biosynthesis. Proteins placed by automatic annotation (unreviewed entries).

Other members. Genes: D3876_08990 (A0A418WK37)
